Organism: Palleronia marisminoris. Proteins placed by automatic annotation (unreviewed entries).

Other members. Genes: efp (PAM7066_00622, A0A1Y5RJG7)

Pathway: polypeptide chain elongation (protein biosynthesis) in Palleronia marisminoris.
